# Tyrosine metabolism - Pseudorhodoplanes sinuspersici
KEGG pathway psin00350
Organism: Pseudorhodoplanes sinuspersici (Prokaryotes > Bacteria > Alphaproteobacteria > Pseudorhodoplanes)
Projected from a reference pathway through KEGG orthologs, so not all of it need apply to this organism.
Class: Metabolism > Amino acid metabolism

Tyrosine degradation, tyrosine => homogentisate (module M00044, partly present)
1. L-Tyrosine <=> 3-(4-Hydroxyphenyl)pyruvate. L-Tyrosine + 2-Oxoglutarate <=> 3-(4-Hydroxyphenyl)pyruvate + L-Glutamate (R00734, EC 2.6.1.1, 2.6.1.9). Catalysed by aspartate aminotransferase: CAK95_16380; histidinol-phosphate aminotransferase: CAK95_12130.
2. 3-(4-Hydroxyphenyl)pyruvate => Homogentisate. 3-(4-Hydroxyphenyl)pyruvate + Oxygen <=> Homogentisate + CO2 (R02521, EC 1.13.11.27). Catalysed by 4-hydroxyphenylpyruvate dioxygenase: CAK95_17430.
3. Homogentisate => 4-Maleylacetoacetate. Homogentisate + Oxygen <=> 4-Maleylacetoacetate (R02519, EC 1.13.11.5). Catalysed by homogentisate 1,2-dioxygenase: CAK95_19980.
4. 4-Maleylacetoacetate <=> 4-Fumarylacetoacetate (R03181, EC 5.2.1.2). Catalysed by maleylacetoacetate isomerase: CAK95_10125, CAK95_19955.
5. 4-Fumarylacetoacetate => Acetoacetate + Fumarate. Acetoacetate + Fumarate <=> 4-Fumarylacetoacetate + H2O (R01364, EC 3.7.1.2). Catalysed by fumarylacetoacetate (FAA) hydrolase: CAK95_19985.

Homoprotocatechuate degradation, homoprotocatechuate => 2-oxohept-3-enedioate (module M00533, partly present)
1. 3,4-Dihydroxyphenylacetate <=> 2-Hydroxy-5-carboxymethylmuconate semialdehyde. 3,4-Dihydroxyphenylacetate + Oxygen <=> 2-Hydroxy-5-carboxymethylmuconate semialdehyde (R03303, EC 1.13.11.15). Catalysed by 3,4-dihydroxyphenylacetate 2,3-dioxygenase: CAK95_25670.
2. 2-Hydroxy-5-carboxymethylmuconate semialdehyde <=> 5-Carboxymethyl-2-hydroxymuconate. 2-Hydroxy-5-carboxymethylmuconate semialdehyde + NAD+ + H2O <=> 5-Carboxymethyl-2-hydroxymuconate + NADH + H+ (R04418, EC 1.2.1.60). Catalysed by 5-carboxymethyl-2-hydroxymuconic-semialdehyde dehydrogenase: CAK95_28345.
3. 5-Carboxymethyl-2-hydroxymuconate <=> 5-Carboxy-2-oxohept-3-enedioate (R04379, EC 5.3.3.10). Catalysed by 5-carboxymethyl-2-hydroxymuconate isomerase: CAK95_00955, CAK95_28340.
4. 5-Carboxy-2-oxohept-3-enedioate => 2-Hydroxyhepta-2,4-dienedioate. Reaction R04380. No gene is listed for this step.
5. 2-Hydroxyhepta-2,4-dienedioate <=> 2-Oxohept-3-enedioate. Reaction R04134. No gene is listed for this step.

Further reactions
  2,5-Dihydroxybenzoate => Maleylpyruvate. 2,5-Dihydroxybenzoate + Oxygen <=> Maleylpyruvate (R02656, EC 1.13.11.4). Catalysed by gentisate 1,2-dioxygenase: CAK95_15960, CAK95_20920, CAK95_27185.
  3-Fumarylpyruvate => Pyruvate + Fumarate. 3-Fumarylpyruvate + H2O <=> Fumarate + Pyruvate (R01085, EC 3.7.1.20). Catalysed by fumarylpyruvate hydrolase: CAK95_04420, CAK95_17510.
  4-Hydroxyphenylacetate => 3,4-Dihydroxyphenylacetate. 4-Hydroxyphenylacetate + Oxygen + NADH + H+ <=> 3,4-Dihydroxyphenylacetate + NAD+ + H2O (R02698, EC 1.14.14.9). Catalysed by 4-hydroxyphenylacetate 3-monooxygenase: CAK95_10695, CAK95_16885, CAK95_27280.
  2,4-Dihydroxyhept-2-enedioate => Succinate semialdehyde. Succinate semialdehyde + Pyruvate <=> 2,4-Dihydroxyhept-2-enedioate (R01647, EC 4.1.2.52). Catalysed by 4-hydroxy-2-oxoheptanedioate aldolase: CAK95_26500.
  Succinate semialdehyde => Succinate. Succinate semialdehyde + NAD+ + H2O <=> Succinate + NADH + H+ (R00713, EC 1.2.1.16). Catalysed by succinate-semialdehyde dehydrogenase / glutarate-semialdehyde dehydrogenase: CAK95_06520, CAK95_08270.
  Succinate semialdehyde => Succinate. Succinate semialdehyde + NADP+ + H2O <=> Succinate + NADPH + H+ (R00714, EC 1.2.1.16, 1.2.1.79). Catalysed by succinate-semialdehyde dehydrogenase / glutarate-semialdehyde dehydrogenase: CAK95_06520, CAK95_08270.
  3-Hydroxyphenylacetate => 3,4-Dihydroxyphenylacetate. 3-Hydroxyphenylacetate + Oxygen + NADH + H+ <=> 3,4-Dihydroxyphenylacetate + NAD+ + H2O (R03299, EC 1.14.14.9). Catalysed by 4-hydroxyphenylacetate 3-monooxygenase: CAK95_10695, CAK95_16885, CAK95_27280.
  (R)-3-(4-Hydroxyphenyl)lactate <=> 3-(4-Hydroxyphenyl)pyruvate. (R)-3-(4-Hydroxyphenyl)lactate + NAD+ <=> 3-(4-Hydroxyphenyl)pyruvate + NADH + H+ (R03337, EC 1.1.1.237). Catalysed by hydroxycarboxylate dehydrogenase B: CAK95_00185.
  (R)-3-(4-Hydroxyphenyl)lactate <=> 3-(4-Hydroxyphenyl)pyruvate. (R)-3-(4-Hydroxyphenyl)lactate + NADP+ <=> 3-(4-Hydroxyphenyl)pyruvate + NADPH + H+ (R03339, EC 1.1.1.237). Catalysed by hydroxycarboxylate dehydrogenase B: CAK95_00185.
  3,4-Dihydroxyphenylethyleneglycol <=> 3,4-Dihydroxymandelaldehyde. 3,4-Dihydroxyphenylethyleneglycol + NAD+ <=> 3,4-Dihydroxymandelaldehyde + NADH + H+ (R04880, EC 1.1.1.1). Catalysed by S-(hydroxymethyl)glutathione dehydrogenase / alcohol dehydrogenase: CAK95_21630; alcohol dehydrogenase, propanol-preferring: CAK95_06250, CAK95_27295.

Compounds on the reference map, across all species
Pyruvate; Succinate; L-Tyrosine; Fumarate; Phenol; Acetoacetate; Succinate semialdehyde; 3,4-Dihydroxy-L-phenylalanine; Tyramine; Hydroquinone; Homogentisate; L-Noradrenaline; 2,5-Dihydroxybenzoate; 4-Hydroxyphenylacetate; L-Adrenaline; 4-Coumarate; Dopaquinone; 4-Maleylacetoacetate; 3,5-Diiodo-L-tyrosine; 4-Fumarylacetoacetate; 3,4-Dihydroxyphenylacetate; 3-(4-Hydroxyphenyl)pyruvate; Maleic acid; L-Dopachrome; Thyroxine; Rosmarinate; Maleylpyruvate; N-Methyltyramine; Triiodothyronine; 3-Fumarylpyruvate; 3-Iodo-L-tyrosine; 2-Oxohept-3-enedioate; 4-Chlorophenylacetate; Dopamine; 4-Hydroxyphenylacetaldehyde; (R)-3-(4-Hydroxyphenyl)lactate; 3,4-Dihydroxyphenylacetaldehyde; 3-(3,4-Dihydroxyphenyl)pyruvate; 5-Carboxy-2-oxohept-3-enedioate; 5,6-Dihydroxyindole-2-carboxylate; 5-Carboxymethyl-2-hydroxymuconate; 3-Amino-3-(4-hydroxyphenyl)propanoate; 2-Hydroxy-5-carboxymethylmuconate semialdehyde; 4-(L-Alanin-3-yl)-2-hydroxy-cis,cis-muconate 6-semialdehyde; 5-(L-Alanin-3-yl)-2-hydroxy-cis,cis-muconate 6-semialdehyde; 4-Hydroxyphenylacetyl-CoA; 2-Hydroxy-3-(4-hydroxyphenyl)propenoate; 3,4-Dihydroxyphenylethyleneglycol; 3,4-Dihydroxymandelaldehyde; 5,6-Dihydroxyindole; Indole-5,6-quinone; 3,4-Dihydroxymandelate; 3-Methoxy-4-hydroxyphenylacetaldehyde; Homovanillate; 3-Methoxy-4-hydroxyphenylglycolaldehyde; 3-Methoxy-4-hydroxymandelate; Gentisate aldehyde; 3-Methoxytyramine; L-Metanephrine; L-Normetanephrine; 3-Hydroxyphenylacetate; 3-Methoxy-4-hydroxyphenylethyleneglycol; 4-Hydroxyphenylacetylglutamic acid; p-Hydroxyphenylacetylglycine; 2-Hydroxyhepta-2,4-dienedioate; 2-Carboxy-2,3-dihydro-5,6-dihydroxyindole; 4-Hydroxyphenylethanol; Salidroside; Stizolobate; Stizolobinate; Hordenine; 2,4-Dihydroxyhept-2-enedioate; 3,4-Dihydroxyphenylpropanoate; Cysteinyldopa; Phaeomelanin; Eumelanin; 5,6-Indolequinone-2-carboxylic acid; (R)-3-(3,4-Dihydroxyphenyl)lactate

Related pathways
  Citrate cycle (TCA cycle); Phenylalanine metabolism; Phenylalanine, tyrosine and tryptophan biosynthesis; Pyruvate metabolism; Dioxin degradation; Butanoate metabolism
